Pathway: Toll and Imd signaling pathway - Phascolarctos cinereus (koala)
KEGG pathway pcw04624
Organism: Phascolarctos cinereus (koala) (Eukaryotes > Animals > Mammals > other Metatheria)
Genes are placed on KEGG's reference pathway by orthology. The organism may not use every step.
Class: Organismal Systems > Immune system

## Interactions and regulation (reference wiring, genes placed by orthology)
- IRAK4 binds MYD88 and IRAK1.
- IRAK1 phosphorylates NFKBIA.
- NFKBIA binds REL.
- BTRC/FBXW11 activates NFKBIA by ubiquitination.
- DUOX1/110223721 [DUOX] activates Hydrogen peroxide.
- MAP3K4 activates MAP2K3 by phosphorylation.
- MAP2K3 activates MAPK11 group (MAPK11, MAPK12, MAPK13, MAPK14) by phosphorylation.
- MAPK11 group activates ATF2 by phosphorylation.
- UBE2D4 group (UBE2D4, UBE2D1, UBE2D2, UBE2D3) binds UBE2V1/UBE2V2 and 110215022 [BIRC2_3]/110215023 [BIRC2_3].
- UBE2V1/UBE2V2 binds UBE2N/110193233 [UBE2N]/110201690 [UBE2N].
- 110215022 [BIRC2_3]/110215023 [BIRC2_3] binds UBE2N/110193233 [UBE2N]/110201690 [UBE2N].
- 110215022 [BIRC2_3]/110215023 [BIRC2_3] binds CASP8 (ubiquitination).
- CASP8 binds FADD.
- MAP3K7 activates MAP2K7 by phosphorylation.
- MAP3K7 binds TAB2.
- MAP2K7 activates MAPK10/MAPK8/MAPK9 by phosphorylation.
- IKBKB activates NFKB1 by phosphorylation.
- FAF1 inhibits NFKB1.

## Genes
- PGLYRP2 (110196134): peptidoglycan recognition protein [K01446]
- PGLYRP1 (110203335): peptidoglycan recognition protein [K01446]
- 110212096: peptidoglycan recognition protein [K01446]
- FADD (110197147): FAS-associated death domain protein [K02373]
- NFKB1 (110209686): LOW QUALITY PROTEIN: nuclear factor NF-kappa-B p105 subunit [K02580]
- BTRC (110194552): F-box/WD repeat-containing protein 1A isoform X1 [K03362]
- FBXW11 (110212306): F-box/WD repeat-containing protein 11 isoform X1 [K03362]
- CASP8 (110197193): caspase-8 [K04398; EC 3.4.22.61]
- TAB2 (110208533): TGF-beta-activated kinase 1 and MAP3K7-binding protein 2 isoform X1 [K04404]
- MAP3K7 (110192034): mitogen-activated protein kinase kinase kinase 7 isoform X1 [K04427; EC 2.7.11.25]
- MAP3K4 (110208619): mitogen-activated protein kinase kinase kinase 4 [K04428; EC 2.7.11.25]
- MAP2K7 (110202112): dual specificity mitogen-activated protein kinase kinase 7 isoform X1 [K04431; EC 2.7.12.2]
- MAP2K3 (110223168): dual specificity mitogen-activated protein kinase kinase 3 isoform X1 [K04432; EC 2.7.12.2]
- MAPK10 (110209710): mitogen-activated protein kinase 10 isoform X1 [K04440; EC 2.7.11.24]
- MAPK8 (110215514): mitogen-activated protein kinase 8 isoform X1 [K04440; EC 2.7.11.24]
- MAPK9 (110216709): mitogen-activated protein kinase 9 isoform X1 [K04440; EC 2.7.11.24]
- MAPK11 (110205920): LOW QUALITY PROTEIN: mitogen-activated protein kinase 11 [K04441; EC 2.7.11.24]
- MAPK12 (110205921): mitogen-activated protein kinase 12 isoform X1 [K04441; EC 2.7.11.24]
- MAPK13 (110217326): mitogen-activated protein kinase 13 [K04441; EC 2.7.11.24]
- MAPK14 (110217327): mitogen-activated protein kinase 14 isoform X1 [K04441; EC 2.7.11.24]
- JUN (110212948): transcription factor AP-1 [K04448]
- ATF2 (110211588): cyclic AMP-dependent transcription factor ATF-2 [K04450]
- MYD88 (110197028): myeloid differentiation primary response protein MyD88 [K04729]
- IRAK1 (110201533): interleukin-1 receptor-associated kinase 1 isoform X1 [K04730; EC 2.7.11.1]
- IRAK4 (110199045): interleukin-1 receptor-associated kinase 4 isoform X1 [K04733; EC 2.7.11.1]
- NFKBIA (110211795): NF-kappa-B inhibitor alpha [K04734]
- UBE2D4 (110192459): ubiquitin-conjugating enzyme E2 D4 isoform X1 [K06689; EC 2.3.2.23]
- UBE2D1 (110216411): ubiquitin-conjugating enzyme E2 D1 [K06689; EC 2.3.2.23]
- UBE2D2 (110220799): ubiquitin-conjugating enzyme E2 D2 [K06689; EC 2.3.2.23]
- UBE2D3 (110223040): ubiquitin-conjugating enzyme E2 D3 isoform X1 [K06689; EC 2.3.2.23]
- IKBKB (110196387): inhibitor of nuclear factor kappa-B kinase subunit beta isoform X1 [K07209; EC 2.7.11.10]
- REL (110207734): proto-oncogene c-Rel isoform X1 [K09254]
- ANK2 (110218591): ankyrin-2 [K09255]
- 110193233: ubiquitin-conjugating enzyme E2 N-like isoform X1 [K10580; EC 2.3.2.23]
- 110201690: ubiquitin-conjugating enzyme E2 N-like [K10580; EC 2.3.2.23]
- UBE2N (110221751): ubiquitin-conjugating enzyme E2 N [K10580; EC 2.3.2.23]
- UBE2V1 (110206650): ubiquitin-conjugating enzyme E2 variant 1 isoform X1 [K10704]
- UBE2V2 (110212505): ubiquitin-conjugating enzyme E2 variant 2 [K10704]
- DUOX1 (110223647): dual oxidase [K13411; EC 1.6.3.1, 1.11.1.-]
- 110223721: dual oxidase [K13411; EC 1.6.3.1, 1.11.1.-]
- 110215022: baculoviral IAP repeat-containing protein 2/3 [K16060]
- 110215023: baculoviral IAP repeat-containing protein 2/3 [K16060]
- FAF1 (110209330): FAS-associated factor 1 [K20703]
